Iron-sulfur cluster biosynthesis in Actinobacillus delphinicola

Class: Cofactor biosynthesis. Proteins placed by automatic annotation (unreviewed entries).

Member: cysteine desulfurase (EC 2.8.1.7). Genes: iscS (NCTC12871_00687, A0A448TTC5)
  (sulfur carrier)-H + L-cysteine = (sulfur carrier)-SH + L-alanine [RHEA:43892]
